XMP biosynthesis via salvage pathway in Enterococcus casseliflavus EC20

Class: Purine metabolism. Proteins placed by automatic annotation (unreviewed entries).

Sub-pathway: XMP from xanthine
Step 1 of 1: xanthine phosphoribosyltransferase (EC 2.4.2.22). Genes: xpt (ECBG_02135, C9A5G2)
  XMP + diphosphate = xanthine + 5-phospho-alpha-D-ribose 1-diphosphate [RHEA:10800]
